Organism: Myroides guanonis. Proteins placed by automatic annotation (unreviewed entries).

Sub-pathway: UDP-alpha-D-glucuronate from UDP-alpha-D-glucose
Step 1 of 1: UDP-glucose 6-dehydrogenase (EC 1.1.1.22). Genes: SAMN04487893_101131 (A0A1I3L0F0), SAMN04487893_101162 (A0A1I3L3J3)
  UDP-alpha-D-glucose + 2 NAD(+) + H2O = UDP-alpha-D-glucuronate + 2 NADH + 3 H(+) [RHEA:23596]

Pathway: UDP-alpha-D-glucuronate biosynthesis (nucleotide-sugar biosynthesis) in Myroides guanonis.
